Organism: Mycobacterium sinensis. Proteins placed by automatic annotation (unreviewed entries).

Sub-pathway: heme O from protoheme
Step 1 of 1: heme o synthase (EC 2.5.1.141). Genes: ctaB (JDM601_2265, F5YU74)
  heme b + (2E,6E)-farnesyl diphosphate + H2O = Fe(II)-heme o + diphosphate [RHEA:28070]

Pathway: heme O biosynthesis (porphyrin-containing compound metabolism) in Mycobacterium sinensis.
